Organism: Micromonas commoda
Source: MapMan bin assignment (PLAZA 5.0)

Genes assigned to this bin (1):
- MCO05G373

MapMan bin: Lipid metabolism > fatty acid biosynthesis > fatty acid desaturation > trans-delta-3-hexadecenoic acid phosphatidylglycerol desaturase (FAD4)
Identifier: 5.1.7.4
Parent bin: Lipid metabolism > fatty acid biosynthesis > fatty acid desaturation
